Pathway: Linoleic acid metabolism - Branchiostoma belcheri (Belcher's lancelet)
KEGG pathway bbel00591
Organism: Branchiostoma belcheri (Belcher's lancelet) (Eukaryotes > Animals > other Chordates > Cephalochordates)
Genes are placed on KEGG's reference pathway by orthology. The organism may not use every step.
Class: Metabolism > Lipid metabolism

Reactions:
- Phosphatidylcholine => Linoleate. Phosphatidylcholine + H2O <=> 1-Acyl-sn-glycero-3-phosphocholine + Linoleate (R07064, EC 3.1.1.4). Catalysed by secretory phospholipase A2: 109468636, 109468640, 109470570, 109478353, 109462830, 109487311, 109464209, 109474620, 109474623, 109483840; cytosolic phospholipase A2: 109462020; calcium-independent phospholipase A2: 109483454; HRAS-like suppressor 3: 109483502, 109483565, 109475746, 109484161.
- Linoleate => 9(10)-EpOME. Linoleate + Oxygen + NADPH + H+ <=> 9(10)-EpOME + NADP+ + H2O (R07055, EC 1.14.14.1). Catalysed by cytochrome P450 family 2 subfamily C: 109470437; cytochrome P450 family 2 subfamily J: 109461524, 109461651, 109461725, 109461727, 109485002, 109477936, 109462264, 109471284, 109472128, 109472267, 109472270, 109480295, 109465453, 109465656, 109482013, 109482167, 109466367, 109475266, 109467919, 109483920, 109483935, 109483947, 109483948; cytochrome P450 family 3 subfamily A: 109468932, 109477106, 109469473, 109485683, 109485810, 109485811, 109485812, 109485813, 109470714, 109478808, 109486688, 109471346, 109471464, 109463787, 109464201, 109467470, 109475399, 109476094, 109484389.
- Linoleate => 12(13)-EpOME. Linoleate + Oxygen + NADPH + H+ <=> 12(13)-EpOME + NADP+ + H2O (R07056, EC 1.14.14.1). Catalysed by cytochrome P450 family 2 subfamily C: 109470437; cytochrome P450 family 2 subfamily J: 109461524, 109461651, 109461725, 109461727, 109485002, 109477936, 109462264, 109471284, 109472128, 109472267, 109472270, 109480295, 109465453, 109465656, 109482013, 109482167, 109466367, 109475266, 109467919, 109483920, 109483935, 109483947, 109483948; cytochrome P450 family 3 subfamily A: 109468932, 109477106, 109469473, 109485683, 109485810, 109485811, 109485812, 109485813, 109470714, 109478808, 109486688, 109471346, 109471464, 109463787, 109464201, 109467470, 109475399, 109476094, 109484389.

Compounds on the reference map, across all species:
Phosphatidylcholine; Arachidonate; Linoleate; Dihomo-gamma-linolenate; Rumenic acid; (9Z,11E)-(13S)-13-Hydroperoxyoctadeca-9,11-dienoic acid; (6Z,9Z,12Z)-Octadecatrienoic acid; Crepenynate; (9Z,12Z)-(11S)-11-Hydroperoxyoctadeca-9,12-dienoic acid; (7S,8S)-DiHODE; 13(S)-HODE; 13-OxoODE; 9-OxoODE; 9(S)-HODE; 9(10)-EpOME; 12(13)-EpOME; 9(S)-HPODE; 9,10-DHOME; 12,13-DHOME; 8(R)-HPODE; 12,13-Epoxy-9-hydroxy-10-octadecenoate; 9,12,13-TriHOME; 9,10-Epoxy-13-hydroxy-11-octadecenoate; 9,10,13-TriHOME; 9,10-12,13-Diepoxyoctadecanoate; 9,10-Dihydroxy-12,13-epoxyoctadecanoate; (8E,10R,12Z)-10-Hydroperoxy-8,12-octadecadienoate; 5S,8R-DiHODE; (9Z,11E)-12-[(1E)-Hex-1-en-1-yloxy]dodeca-9,11-dienoic acid

Related pathways:
- Arachidonic acid metabolism
